Pathway: Mismatch repair - Corynebacterium poyangense
KEGG pathway cpoy03430
Organism: Corynebacterium poyangense (Prokaryotes > Bacteria > Actinomycetota > Corynebacterium)
The steps and any description are KEGG's general ones. This genome's genes are matched to them by orthology.
Class: Genetic Information Processing > Replication and repair

Genes:
  GP475_03365: AAA family ATPase [K03657; EC 5.6.2.4]
  GP475_03380: AAA family ATPase [K03657; EC 5.6.2.4]
  pcrA (GP475_03755): DNA helicase PcrA [K03657; EC 5.6.2.4]
  GP475_04350: exodeoxyribonuclease VII large subunit [K03601; EC 3.1.11.6]
  GP475_04345: exodeoxyribonuclease VII small subunit [K03602; EC 3.1.11.6]
  ssb (GP475_11995): single-stranded DNA-binding protein [K03111]
  dnaE (GP475_07735): DNA polymerase III subunit alpha [K02337; EC 2.7.7.7]
  GP475_05035: 3'-5' exonuclease [K02337; EC 2.7.7.7]
  GP475_00010: DNA polymerase III subunit beta [K02338; EC 2.7.7.7]
  GP475_01300: DNA polymerase III subunits gamma/tau [K02343; EC 2.7.7.7]
  holA (GP475_09020): DNA polymerase III subunit delta [K02340; EC 2.7.7.7]
  GP475_01580: DNA polymerase III subunit delta' [K02341; EC 2.7.7.7]
  GP475_07680: DNA polymerase III subunit epsilon [K02342; EC 2.7.7.7]
  GP475_00475: 3'-5' exonuclease [K02342; EC 2.7.7.7]
  GP475_01330: DNA polymerase III subunit epsilon [K02342; EC 2.7.7.7]
  GP475_05200: 3'-5' exonuclease [K02342; EC 2.7.7.7]
  ligA (GP475_05040): NAD-dependent DNA ligase LigA [K01972; EC 6.5.1.2]
  GP475_01035: DNA adenine methylase [K06223; EC 2.1.1.72]
